Regulon: Gorai.001G036500 targets (part 1 of 3)
Species: Gossypium raimondii
Database: PlantRegMap
Method: promoter scan with the factor's binding motif, no further support

Genes with the motif in their promoter (3532):
Gorai.001G005600, Gorai.001G007300, Gorai.001G008200, Gorai.001G008300, Gorai.001G009700, Gorai.001G010100, Gorai.001G011000, Gorai.001G011900, Gorai.001G013600, Gorai.001G016300, Gorai.001G017300, Gorai.001G018300, Gorai.001G022600, Gorai.001G023800, Gorai.001G024400, Gorai.001G025600, Gorai.001G029600, Gorai.001G032400, Gorai.001G033500, Gorai.001G034500, Gorai.001G035300, Gorai.001G036000, Gorai.001G036600, Gorai.001G037000, Gorai.001G037200,
Gorai.001G037300, Gorai.001G038300, Gorai.001G041300, Gorai.001G041500, Gorai.001G042000, Gorai.001G042700, Gorai.001G045500, Gorai.001G046100, Gorai.001G048100, Gorai.001G048200, Gorai.001G048700, Gorai.001G049200, Gorai.001G050900, Gorai.001G051900, Gorai.001G052200, Gorai.001G053200, Gorai.001G056700, Gorai.001G057300, Gorai.001G060100, Gorai.001G061400, Gorai.001G061600, Gorai.001G063800, Gorai.001G066300, Gorai.001G067000, Gorai.001G067600,
Gorai.001G068400, Gorai.001G073100, Gorai.001G073200, Gorai.001G076100, Gorai.001G077700, Gorai.001G079200, Gorai.001G079600, Gorai.001G079800, Gorai.001G086200, Gorai.001G086300, Gorai.001G088400, Gorai.001G089200, Gorai.001G091500, Gorai.001G093900, Gorai.001G095900, Gorai.001G096300, Gorai.001G098100, Gorai.001G098400, Gorai.001G101400, Gorai.001G101500, Gorai.001G101800, Gorai.001G102400, Gorai.001G103900, Gorai.001G105100, Gorai.001G107700,
Gorai.001G109600, Gorai.001G110700, Gorai.001G111500, Gorai.001G111700, Gorai.001G112200, Gorai.001G112800, Gorai.001G117600, Gorai.001G118500, Gorai.001G119100, Gorai.001G122700, Gorai.001G123400, Gorai.001G124400, Gorai.001G128000, Gorai.001G130000, Gorai.001G130100, Gorai.001G130500, Gorai.001G130700, Gorai.001G130900, Gorai.001G131600, Gorai.001G132400, Gorai.001G132800, Gorai.001G133400, Gorai.001G135000, Gorai.001G136500, Gorai.001G136800,
Gorai.001G137700, Gorai.001G138200, Gorai.001G138500, Gorai.001G139500, Gorai.001G140000, Gorai.001G140500, Gorai.001G142900, Gorai.001G143000, Gorai.001G143300, Gorai.001G146400, Gorai.001G147900, Gorai.001G148200, Gorai.001G148800, Gorai.001G150100, Gorai.001G150800, Gorai.001G150900, Gorai.001G151400, Gorai.001G151600, Gorai.001G152400, Gorai.001G152700, Gorai.001G153000, Gorai.001G153700, Gorai.001G154000, Gorai.001G155500, Gorai.001G157000,
Gorai.001G157500, Gorai.001G160600, Gorai.001G161300, Gorai.001G161400, Gorai.001G161900, Gorai.001G162500, Gorai.001G163500, Gorai.001G163700, Gorai.001G163800, Gorai.001G164200, Gorai.001G164600, Gorai.001G165100, Gorai.001G165600, Gorai.001G165800, Gorai.001G165900, Gorai.001G166300, Gorai.001G166400, Gorai.001G166500, Gorai.001G166600, Gorai.001G166900, Gorai.001G167200, Gorai.001G167700, Gorai.001G167900, Gorai.001G169400, Gorai.001G171000,
Gorai.001G171100, Gorai.001G171300, Gorai.001G172100, Gorai.001G173200, Gorai.001G175500, Gorai.001G176500, Gorai.001G177800, Gorai.001G178400, Gorai.001G180100, Gorai.001G180600, Gorai.001G180900, Gorai.001G181000, Gorai.001G181500, Gorai.001G182400, Gorai.001G182600, Gorai.001G182700, Gorai.001G183800, Gorai.001G184000, Gorai.001G184400, Gorai.001G184600, Gorai.001G184800, Gorai.001G184900, Gorai.001G185100, Gorai.001G186600, Gorai.001G186900,
Gorai.001G187000, Gorai.001G187900, Gorai.001G188700, Gorai.001G190300, Gorai.001G191800, Gorai.001G191900, Gorai.001G192200, Gorai.001G193900, Gorai.001G196100, Gorai.001G198000, Gorai.001G198200, Gorai.001G199200, Gorai.001G202700, Gorai.001G202900, Gorai.001G205100, Gorai.001G206200, Gorai.001G206500, Gorai.001G208600, Gorai.001G209800, Gorai.001G210200, Gorai.001G213200, Gorai.001G213300, Gorai.001G214600, Gorai.001G217200, Gorai.001G219200,
Gorai.001G222400, Gorai.001G224100, Gorai.001G225200, Gorai.001G225500, Gorai.001G226700, Gorai.001G227300, Gorai.001G228000, Gorai.001G229700, Gorai.001G229900, Gorai.001G230900, Gorai.001G231000, Gorai.001G231200, Gorai.001G233200, Gorai.001G233300, Gorai.001G233400, Gorai.001G234100, Gorai.001G234400, Gorai.001G234800, Gorai.001G236400, Gorai.001G237600, Gorai.001G237700, Gorai.001G238700, Gorai.001G241600, Gorai.001G242300, Gorai.001G242500,
Gorai.001G243400, Gorai.001G243700, Gorai.001G244400, Gorai.001G248300, Gorai.001G248800, Gorai.001G249400, Gorai.001G251100, Gorai.001G252700, Gorai.001G252800, Gorai.001G252900, Gorai.001G253800, Gorai.001G256300, Gorai.001G256900, Gorai.001G257200, Gorai.001G258200, Gorai.001G258800, Gorai.001G259200, Gorai.001G259400, Gorai.001G260300, Gorai.001G261800, Gorai.001G264500, Gorai.001G264600, Gorai.001G265100, Gorai.001G265500, Gorai.001G266200,
Gorai.001G266900, Gorai.001G267200, Gorai.001G268200, Gorai.001G268300, Gorai.001G269500, Gorai.001G269600, Gorai.001G270400, Gorai.001G271600, Gorai.001G273100, Gorai.001G274700, Gorai.001G274900, Gorai.001G275800, Gorai.001G276600, Gorai.001G276700, Gorai.001G276800, Gorai.002G000400, Gorai.002G000900, Gorai.002G001500, Gorai.002G001600, Gorai.002G003600, Gorai.002G005000, Gorai.002G005800, Gorai.002G006600, Gorai.002G007300, Gorai.002G007400,
Gorai.002G007500, Gorai.002G008200, Gorai.002G008500, Gorai.002G009000, Gorai.002G009200, Gorai.002G010600, Gorai.002G011900, Gorai.002G013400, Gorai.002G013500, Gorai.002G015500, Gorai.002G016800, Gorai.002G017400, Gorai.002G018300, Gorai.002G019700, Gorai.002G019800, Gorai.002G020500, Gorai.002G022200, Gorai.002G022600, Gorai.002G023100, Gorai.002G023600, Gorai.002G023800, Gorai.002G024200, Gorai.002G024700, Gorai.002G025800, Gorai.002G025900,
Gorai.002G026200, Gorai.002G027700, Gorai.002G031700, Gorai.002G034900, Gorai.002G036600, Gorai.002G039400, Gorai.002G040100, Gorai.002G044800, Gorai.002G045500, Gorai.002G046800, Gorai.002G050900, Gorai.002G051600, Gorai.002G052400, Gorai.002G052600, Gorai.002G053500, Gorai.002G055300, Gorai.002G056900, Gorai.002G057100, Gorai.002G059200, Gorai.002G060000, Gorai.002G060700, Gorai.002G065300, Gorai.002G068400, Gorai.002G069500, Gorai.002G070800,
Gorai.002G070900, Gorai.002G073200, Gorai.002G073800, Gorai.002G074000, Gorai.002G074800, Gorai.002G075000, Gorai.002G075200, Gorai.002G076100, Gorai.002G076200, Gorai.002G076500, Gorai.002G076700, Gorai.002G077800, Gorai.002G079100, Gorai.002G080900, Gorai.002G082300, Gorai.002G083900, Gorai.002G084600, Gorai.002G086600, Gorai.002G088300, Gorai.002G089900, Gorai.002G095300, Gorai.002G097300, Gorai.002G097700, Gorai.002G098000, Gorai.002G100000,
Gorai.002G100700, Gorai.002G101000, Gorai.002G102100, Gorai.002G103400, Gorai.002G103900, Gorai.002G107600, Gorai.002G109600, Gorai.002G110200, Gorai.002G110300, Gorai.002G110800, Gorai.002G111200, Gorai.002G112100, Gorai.002G113000, Gorai.002G113100, Gorai.002G113500, Gorai.002G114300, Gorai.002G114800, Gorai.002G115200, Gorai.002G117000, Gorai.002G117200, Gorai.002G117300, Gorai.002G117400, Gorai.002G118200, Gorai.002G119200, Gorai.002G120000,
Gorai.002G120400, Gorai.002G120600, Gorai.002G122700, Gorai.002G123100, Gorai.002G124300, Gorai.002G124400, Gorai.002G124700, Gorai.002G125300, Gorai.002G125400, Gorai.002G125500, Gorai.002G125800, Gorai.002G126800, Gorai.002G127800, Gorai.002G130400, Gorai.002G131900, Gorai.002G134700, Gorai.002G134900, Gorai.002G137700, Gorai.002G138000, Gorai.002G139200, Gorai.002G139600, Gorai.002G139900, Gorai.002G141200, Gorai.002G143600, Gorai.002G144100,
Gorai.002G144200, Gorai.002G144500, Gorai.002G146500, Gorai.002G148100, Gorai.002G148700, Gorai.002G149100, Gorai.002G150900, Gorai.002G152000, Gorai.002G152200, Gorai.002G152700, Gorai.002G154500, Gorai.002G155700, Gorai.002G155800, Gorai.002G156300, Gorai.002G157500, Gorai.002G157900, Gorai.002G159400, Gorai.002G163100, Gorai.002G163300, Gorai.002G166000, Gorai.002G166300, Gorai.002G166400, Gorai.002G166600, Gorai.002G167000, Gorai.002G168800,
Gorai.002G169600, Gorai.002G170600, Gorai.002G170800, Gorai.002G170900, Gorai.002G171300, Gorai.002G173900, Gorai.002G174000, Gorai.002G174700, Gorai.002G175600, Gorai.002G175700, Gorai.002G176700, Gorai.002G176800, Gorai.002G177200, Gorai.002G178100, Gorai.002G179900, Gorai.002G180200, Gorai.002G181000, Gorai.002G182500, Gorai.002G182600, Gorai.002G182800, Gorai.002G182900, Gorai.002G183100, Gorai.002G183300, Gorai.002G183900, Gorai.002G185600,
Gorai.002G186600, Gorai.002G187000, Gorai.002G187100, Gorai.002G190600, Gorai.002G192300, Gorai.002G195000, Gorai.002G197100, Gorai.002G197200, Gorai.002G198700, Gorai.002G200100, Gorai.002G203300, Gorai.002G206700, Gorai.002G207000, Gorai.002G207500, Gorai.002G207900, Gorai.002G208400, Gorai.002G211200, Gorai.002G213200, Gorai.002G213400, Gorai.002G213900, Gorai.002G214100, Gorai.002G214200, Gorai.002G214500, Gorai.002G214800, Gorai.002G217900,
Gorai.002G218600, Gorai.002G219800, Gorai.002G222300, Gorai.002G223200, Gorai.002G223500, Gorai.002G223600, Gorai.002G223700, Gorai.002G223800, Gorai.002G224400, Gorai.002G226300, Gorai.002G226700, Gorai.002G227300, Gorai.002G229800, Gorai.002G230400, Gorai.002G230900, Gorai.002G232300, Gorai.002G233600, Gorai.002G236000, Gorai.002G236200, Gorai.002G238800, Gorai.002G239500, Gorai.002G239600, Gorai.002G240000, Gorai.002G240700, Gorai.002G242600,
Gorai.002G243100, Gorai.002G244700, Gorai.002G247900, Gorai.002G249800, Gorai.002G249900, Gorai.002G251000, Gorai.002G251700, Gorai.002G255000, Gorai.002G256500, Gorai.002G256800, Gorai.002G256900, Gorai.002G258200, Gorai.002G258400, Gorai.002G259800, Gorai.002G263200, Gorai.002G263800, Gorai.002G265100, Gorai.002G265500, Gorai.002G266300, Gorai.002G267100, Gorai.002G268400, Gorai.003G001400, Gorai.003G001900, Gorai.003G003600, Gorai.003G003800,
Gorai.003G006800, Gorai.003G008000, Gorai.003G009300, Gorai.003G009700, Gorai.003G012400, Gorai.003G014600, Gorai.003G014700, Gorai.003G015000, Gorai.003G015400, Gorai.003G015600, Gorai.003G017500, Gorai.003G019100, Gorai.003G020400, Gorai.003G022500, Gorai.003G022900, Gorai.003G023500, Gorai.003G023900, Gorai.003G024600, Gorai.003G024900, Gorai.003G025400, Gorai.003G026500, Gorai.003G027900, Gorai.003G028500, Gorai.003G029400, Gorai.003G030200,
Gorai.003G033000, Gorai.003G034100, Gorai.003G034900, Gorai.003G035300, Gorai.003G037900, Gorai.003G038200, Gorai.003G038400, Gorai.003G042700, Gorai.003G043500, Gorai.003G044700, Gorai.003G045400, Gorai.003G045700, Gorai.003G046500, Gorai.003G047900, Gorai.003G049300, Gorai.003G051700, Gorai.003G051900, Gorai.003G052300, Gorai.003G052400, Gorai.003G052800, Gorai.003G057100, Gorai.003G059300, Gorai.003G059600, Gorai.003G060700, Gorai.003G063600,
Gorai.003G064300, Gorai.003G064800, Gorai.003G065500, Gorai.003G067000, Gorai.003G067100, Gorai.003G067500, Gorai.003G068900, Gorai.003G069100, Gorai.003G070700, Gorai.003G071900, Gorai.003G072400, Gorai.003G072600, Gorai.003G072800, Gorai.003G075600, Gorai.003G076300, Gorai.003G076600, Gorai.003G076900, Gorai.003G077300, Gorai.003G078800, Gorai.003G080900, Gorai.003G082500, Gorai.003G083200, Gorai.003G085100, Gorai.003G087300, Gorai.003G091400,
Gorai.003G092800, Gorai.003G096100, Gorai.003G097500, Gorai.003G099800, Gorai.003G102200, Gorai.003G103500, Gorai.003G103600, Gorai.003G104200, Gorai.003G104300, Gorai.003G106200, Gorai.003G106900, Gorai.003G108300, Gorai.003G109100, Gorai.003G110100, Gorai.003G111600, Gorai.003G112400, Gorai.003G114100, Gorai.003G114500, Gorai.003G119300, Gorai.003G120300, Gorai.003G121000, Gorai.003G122500, Gorai.003G122900, Gorai.003G123900, Gorai.003G126000,
Gorai.003G126200, Gorai.003G127600, Gorai.003G128300, Gorai.003G130400, Gorai.003G130900, Gorai.003G131500, Gorai.003G132000, Gorai.003G132200, Gorai.003G132400, Gorai.003G134300, Gorai.003G134700, Gorai.003G135900, Gorai.003G138800, Gorai.003G139700, Gorai.003G139900, Gorai.003G140600, Gorai.003G141700, Gorai.003G141800, Gorai.003G142300, Gorai.003G143100, Gorai.003G144100, Gorai.003G145000, Gorai.003G145100, Gorai.003G146700, Gorai.003G147300,
Gorai.003G147800, Gorai.003G149000, Gorai.003G149600, Gorai.003G150000, Gorai.003G150100, Gorai.003G150400, Gorai.003G151000, Gorai.003G151900, Gorai.003G154800, Gorai.003G155500, Gorai.003G159500, Gorai.003G160800, Gorai.003G160900, Gorai.003G161500, Gorai.003G161700, Gorai.003G161800, Gorai.003G163100, Gorai.003G164600, Gorai.003G164700, Gorai.003G166900, Gorai.003G167700, Gorai.003G169900, Gorai.003G171800, Gorai.003G172100, Gorai.003G172300,
Gorai.003G172900, Gorai.003G174400, Gorai.003G177200, Gorai.003G177700, Gorai.003G179400, Gorai.003G180200, Gorai.003G181200, Gorai.003G181600, Gorai.003G181900, Gorai.003G182200, Gorai.003G182500, Gorai.003G184600, Gorai.003G185800, Gorai.003G186600, Gorai.003G187000, Gorai.003G187300, Gorai.004G001800, Gorai.004G003300, Gorai.004G005000, Gorai.004G005400, Gorai.004G005600, Gorai.004G005900, Gorai.004G006100, Gorai.004G007400, Gorai.004G007500,
Gorai.004G007600, Gorai.004G007700, Gorai.004G007800, Gorai.004G009500, Gorai.004G011100, Gorai.004G012700, Gorai.004G014500, Gorai.004G015100, Gorai.004G015700, Gorai.004G015800, Gorai.004G015900, Gorai.004G016000, Gorai.004G016400, Gorai.004G017800, Gorai.004G019500, Gorai.004G019700, Gorai.004G022200, Gorai.004G022800, Gorai.004G023000, Gorai.004G023900, Gorai.004G024600, Gorai.004G024700, Gorai.004G025800, Gorai.004G025900, Gorai.004G027200,
Gorai.004G027400, Gorai.004G030100, Gorai.004G031600, Gorai.004G033200, Gorai.004G034800, Gorai.004G034900, Gorai.004G035100, Gorai.004G036400, Gorai.004G036900, Gorai.004G037800, Gorai.004G039900, Gorai.004G041000, Gorai.004G041300, Gorai.004G041700, Gorai.004G042300, Gorai.004G042500, Gorai.004G043200, Gorai.004G043500, Gorai.004G045300, Gorai.004G045600, Gorai.004G046000, Gorai.004G047700, Gorai.004G048700, Gorai.004G048800, Gorai.004G049000,
Gorai.004G049100, Gorai.004G049200, Gorai.004G054200, Gorai.004G055000, Gorai.004G056100, Gorai.004G056600, Gorai.004G057000, Gorai.004G057100, Gorai.004G057300, Gorai.004G058200, Gorai.004G061500, Gorai.004G061900, Gorai.004G062300, Gorai.004G062600, Gorai.004G062700, Gorai.004G063100, Gorai.004G065200, Gorai.004G065300, Gorai.004G065400, Gorai.004G065700, Gorai.004G065900, Gorai.004G067900, Gorai.004G069600, Gorai.004G070200, Gorai.004G070400,
Gorai.004G071400, Gorai.004G073800, Gorai.004G074400, Gorai.004G074900, Gorai.004G077500, Gorai.004G077600, Gorai.004G078800, Gorai.004G078900, Gorai.004G079400, Gorai.004G079800, Gorai.004G080200, Gorai.004G080500, Gorai.004G081800, Gorai.004G082500, Gorai.004G083100, Gorai.004G083300, Gorai.004G084900, Gorai.004G085700, Gorai.004G087100, Gorai.004G087600, Gorai.004G087700, Gorai.004G088400, Gorai.004G088600, Gorai.004G088700, Gorai.004G090500,
Gorai.004G092200, Gorai.004G094200, Gorai.004G094500, Gorai.004G094800, Gorai.004G095600, Gorai.004G095800, Gorai.004G096500, Gorai.004G098100, Gorai.004G100300, Gorai.004G104500, Gorai.004G104900, Gorai.004G105200, Gorai.004G105600, Gorai.004G106200, Gorai.004G106700, Gorai.004G106800, Gorai.004G107500, Gorai.004G109500, Gorai.004G110400, Gorai.004G110500, Gorai.004G111400, Gorai.004G112400, Gorai.004G117000, Gorai.004G117700, Gorai.004G119000,
Gorai.004G119200, Gorai.004G119600, Gorai.004G120100, Gorai.004G120400, Gorai.004G123100, Gorai.004G123600, Gorai.004G124600, Gorai.004G126300, Gorai.004G127800, Gorai.004G129300, Gorai.004G129600, Gorai.004G129700, Gorai.004G131100, Gorai.004G133700, Gorai.004G133900, Gorai.004G134100, Gorai.004G136000, Gorai.004G136600, Gorai.004G136800, Gorai.004G137300, Gorai.004G137500, Gorai.004G138300, Gorai.004G138600, Gorai.004G140400, Gorai.004G142000,
Gorai.004G145700, Gorai.004G146700, Gorai.004G147600, Gorai.004G147800, Gorai.004G149300, Gorai.004G152100, Gorai.004G153400, Gorai.004G154300, Gorai.004G154600, Gorai.004G155000, Gorai.004G155500, Gorai.004G158000, Gorai.004G159100, Gorai.004G159400, Gorai.004G159700, Gorai.004G160000, Gorai.004G160700, Gorai.004G160800, Gorai.004G161600, Gorai.004G164900, Gorai.004G165300, Gorai.004G165800, Gorai.004G167100, Gorai.004G167400, Gorai.004G167700,
Gorai.004G169200, Gorai.004G169700, Gorai.004G170200, Gorai.004G171200, Gorai.004G172200, Gorai.004G173000, Gorai.004G173700, Gorai.004G174400, Gorai.004G175700, Gorai.004G175900, Gorai.004G176200, Gorai.004G176400, Gorai.004G177300, Gorai.004G178400, Gorai.004G179300, Gorai.004G181300, Gorai.004G181500, Gorai.004G181900, Gorai.004G182900, Gorai.004G183100, Gorai.004G184200, Gorai.004G184400, Gorai.004G185000, Gorai.004G185800, Gorai.004G185900,
Gorai.004G189000, Gorai.004G189200, Gorai.004G189600, Gorai.004G190200, Gorai.004G190500, Gorai.004G191000, Gorai.004G194100, Gorai.004G194300, Gorai.004G194900, Gorai.004G195100, Gorai.004G196500, Gorai.004G197000, Gorai.004G198800, Gorai.004G199200, Gorai.004G199700, Gorai.004G202200, Gorai.004G203100, Gorai.004G203300, Gorai.004G203800, Gorai.004G204000, Gorai.004G204100, Gorai.004G206900, Gorai.004G209500, Gorai.004G210000, Gorai.004G210700,
Gorai.004G212300, Gorai.004G214300, Gorai.004G214700, Gorai.004G216000, Gorai.004G217600, Gorai.004G217900, Gorai.004G218200, Gorai.004G218400, Gorai.004G220100, Gorai.004G223000, Gorai.004G223200, Gorai.004G225200, Gorai.004G226900, Gorai.004G227600, Gorai.004G230400, Gorai.004G230700, Gorai.004G231200, Gorai.004G231500, Gorai.004G232000, Gorai.004G232400, Gorai.004G235700, Gorai.004G238300, Gorai.004G239000, Gorai.004G239400, Gorai.004G240300,
Gorai.004G242900, Gorai.004G243000, Gorai.004G244000, Gorai.004G244700, Gorai.004G245000, Gorai.004G246900, Gorai.004G247700, Gorai.004G247900, Gorai.004G250500, Gorai.004G250800, Gorai.004G255300, Gorai.004G255600, Gorai.004G256100, Gorai.004G256300, Gorai.004G256400, Gorai.004G257300, Gorai.004G257500, Gorai.004G262000, Gorai.004G263600, Gorai.004G264200, Gorai.004G265300, Gorai.004G265700, Gorai.004G268200, Gorai.004G269100, Gorai.004G269300,
Gorai.004G269900, Gorai.004G270400, Gorai.004G271700, Gorai.004G272900, Gorai.004G273400, Gorai.004G274200, Gorai.004G274400, Gorai.004G275300, Gorai.004G275700, Gorai.004G276100, Gorai.004G276600, Gorai.004G278300, Gorai.004G278400, Gorai.004G278700, Gorai.004G279900, Gorai.004G280200, Gorai.004G280600, Gorai.004G280700, Gorai.004G283900, Gorai.004G284200, Gorai.004G285500, Gorai.004G285600, Gorai.004G285900, Gorai.004G287200, Gorai.004G288100,
Gorai.004G288300, Gorai.004G288700, Gorai.004G289000, Gorai.004G289300, Gorai.004G290000, Gorai.004G293300, Gorai.005G000200, Gorai.005G002000, Gorai.005G005000, Gorai.005G005100, Gorai.005G005300, Gorai.005G005400, Gorai.005G005500, Gorai.005G006100, Gorai.005G008400, Gorai.005G009200, Gorai.005G009300, Gorai.005G009400, Gorai.005G009600, Gorai.005G009700, Gorai.005G009800, Gorai.005G010300, Gorai.005G010400, Gorai.005G010700, Gorai.005G010800,
Gorai.005G012600, Gorai.005G012700, Gorai.005G014000, Gorai.005G015000, Gorai.005G015500, Gorai.005G016400, Gorai.005G017600, Gorai.005G021800, Gorai.005G022400, Gorai.005G022800, Gorai.005G023700, Gorai.005G025200, Gorai.005G025500, Gorai.005G028500, Gorai.005G029400, Gorai.005G030900, Gorai.005G033300, Gorai.005G034400, Gorai.005G034500, Gorai.005G034900, Gorai.005G035100, Gorai.005G036000, Gorai.005G036500, Gorai.005G037000, Gorai.005G037600,
Gorai.005G039500, Gorai.005G040000, Gorai.005G044100, Gorai.005G044600, Gorai.005G044700, Gorai.005G047600, Gorai.005G048700, Gorai.005G051600, Gorai.005G052400, Gorai.005G052600, Gorai.005G053000, Gorai.005G054300, Gorai.005G055400, Gorai.005G055500, Gorai.005G056100, Gorai.005G056400, Gorai.005G057300, Gorai.005G058200, Gorai.005G059300, Gorai.005G060300, Gorai.005G060700, Gorai.005G065500, Gorai.005G066700, Gorai.005G067400, Gorai.005G068400,
Gorai.005G068500, Gorai.005G069700, Gorai.005G070600, Gorai.005G071300, Gorai.005G072700, Gorai.005G073000, Gorai.005G073100, Gorai.005G073700, Gorai.005G073900, Gorai.005G074500, Gorai.005G074700, Gorai.005G075700, Gorai.005G076600, Gorai.005G081100, Gorai.005G081800, Gorai.005G082200, Gorai.005G084900, Gorai.005G086400, Gorai.005G086700, Gorai.005G086800, Gorai.005G088000, Gorai.005G092600, Gorai.005G093100, Gorai.005G096500, Gorai.005G096600,
Gorai.005G096700, Gorai.005G097400, Gorai.005G098600, Gorai.005G099100, Gorai.005G099700, Gorai.005G100500, Gorai.005G101100, Gorai.005G104100, Gorai.005G105300, Gorai.005G106700, Gorai.005G106800, Gorai.005G107500, Gorai.005G108000, Gorai.005G109500, Gorai.005G111300, Gorai.005G111600, Gorai.005G111700, Gorai.005G111800, Gorai.005G111900, Gorai.005G112800, Gorai.005G113300, Gorai.005G113400, Gorai.005G113900, Gorai.005G115500, Gorai.005G117300,
Gorai.005G117700, Gorai.005G118900, Gorai.005G119400, Gorai.005G120800, Gorai.005G124100, Gorai.005G129600, Gorai.005G130400, Gorai.005G131000, Gorai.005G131700, Gorai.005G132200, Gorai.005G133400, Gorai.005G134700, Gorai.005G136400, Gorai.005G138900, Gorai.005G143500, Gorai.005G143700, Gorai.005G145700, Gorai.005G149500, Gorai.005G150900, Gorai.005G151000, Gorai.005G152400, Gorai.005G153600, Gorai.005G155400, Gorai.005G156100, Gorai.005G156400,
Gorai.005G156700, Gorai.005G159200, Gorai.005G159300, Gorai.005G159600, Gorai.005G165200, Gorai.005G165800, Gorai.005G171400, Gorai.005G173200, Gorai.005G173900, Gorai.005G174000, Gorai.005G174600, Gorai.005G174700, Gorai.005G175100, Gorai.005G176400, Gorai.005G178700, Gorai.005G179700, Gorai.005G182300, Gorai.005G182600, Gorai.005G184100, Gorai.005G184300, Gorai.005G185200, Gorai.005G185300, Gorai.005G185400, Gorai.005G185500, Gorai.005G187400
